Organism: Lingula anatina. Proteins placed by automatic annotation (unreviewed entries).

Sub-pathway: D-glyceraldehyde 3-phosphate and acetaldehyde from 2-deoxy-alpha-D-ribose 1-phosphate
Step 2 of 2: deoxyribose-phosphate aldolase (EC 4.1.2.4). Genes: LOC106155488 (A0A1S3HLD2), LOC106160320 (A0A1S3I232)
  2-deoxy-D-ribose 5-phosphate = D-glyceraldehyde 3-phosphate + acetaldehyde [RHEA:12821]

Pathway: 2-deoxy-D-ribose 1-phosphate degradation (carbohydrate degradation) in Lingula anatina.
